Organism: Pisum sativum
Source: MapMan bin assignment (PLAZA 5.0)

Genes assigned to this bin (1):
- Psat7g023960

MapMan bin: Protein biosynthesis > organelle machinery > plastidial ribosome > small ribosomal subunit proteome > component psRPS6
Identifier: 17.7.2.2.6
Parent bin: Protein biosynthesis > organelle machinery > plastidial ribosome > small ribosomal subunit proteome
